1336250.3 (emmamglass/ProbioticsAndWomensHealth): genome-scale metabolic model of Hallella seregens ATCC 51272
File 1336250.3.sbml in the GitHub repository emmamglass/ProbioticsAndWomensHealth.

The model has 918 reactions, 962 metabolites and 672 genes. Metabolites by compartment: cytosol 912, extracellular 50.
The model file names no subsystems; reactions are grouped by the subsystem or pathway that their identifiers have in BiGG, VMH, KEGG or MetaCyc, so a group may be only a fragment of its pathway.

Subsystems (reactions, genes):
- Reactions with no subsystem: 83, 109
- Purine metabolism: 71, 70
- Pyrimidine metabolism: 54, 46
- Exchange and demand reactions: 51, 0
- Transport: 46, 0
- Fatty acid biosynthesis: 41, 17
- Arginine and proline metabolism: 22, 19
- Ubiquinone and other terpenoid-quinone biosynthesis: 20, 22
- Cysteine and methionine metabolism: 19, 31
- Phenylalanine, tyrosine and tryptophan biosynthesis: 19, 22
- Glycine, serine and threonine metabolism: 19, 24
- Glycolysis / Gluconeogenesis: 18, 29
- Valine, leucine and isoleucine biosynthesis: 17, 9
- Galactose metabolism: 15, 33
- Nicotinate and nicotinamide metabolism: 15, 18
- Lipopolysaccharide biosynthesis: 15, 16
- Pentose and glucuronate interconversions: 15, 16
- One carbon pool by folate: 15, 10
- Fructose and mannose metabolism: 14, 22
- Pentose phosphate pathway: 13, 16
- Amino sugar and nucleotide sugar metabolism: 13, 20
- Alanine, aspartate and glutamate metabolism: 13, 21
- Lysine biosynthesis: 12, 10
- Starch and sucrose metabolism: 11, 19
- Pyruvate metabolism: 11, 13
- Glycerophospholipid metabolism: 11, 9
- Porphyrin and chlorophyll metabolism: 11, 13
- Pantothenate and CoA biosynthesis: 11, 8
- Folate biosynthesis: 11, 9
- Terpenoid backbone biosynthesis: 11, 10
- Valine, leucine and isoleucine degradation: 10, 6
- Histidine metabolism: 10, 9
- Phenylalanine metabolism: 10, 17
- Riboflavin metabolism: 10, 7
- Citrate cycle (TCA cycle): 9, 12
- Drug metabolism - other enzymes: 9, 11
- Vitamin B6 metabolism: 8, 6
- Thiamine metabolism: 7, 13
- Chlorocyclohexane and chlorobenzene degradation: 6, 2
- Peptidoglycan biosynthesis: 6, 8
- Glyoxylate and dicarboxylate metabolism: 6, 12
- Methane metabolism: 6, 6
- Sphingolipid metabolism: 6, 31
- Glucosinolate biosynthesis: 6, 1
- Propanoate metabolism: 5, 5
- Selenocompound metabolism: 5, 19
- Streptomycin biosynthesis: 5, 8
- Glutathione metabolism: 4, 7
- Fatty Acid Degradation: 4, 2
- Toluene degradation: 4, 2
- Cyanoamino acid metabolism: 3, 4
- Glycerolipid metabolism: 3, 12
- Nitrogen metabolism: 3, 7
- Monoterpenoid biosynthesis: 3, 1
- D-Glutamine and D-glutamate metabolism: 3, 3
- Biotin metabolism: 3, 2
- Lipoic acid metabolism: 3, 2
- Sulfur metabolism: 3, 2
- fatty acid beta-oxidation II (peroxisome): 3, 2
- Nitrotoluene degradation: 3, 1
- Inositol phosphate metabolism: 3, 3
- Butirosin and neomycin biosynthesis: 2, 2
- Arachidonic acid metabolism: 2, 3
- Phenylpropanoid biosynthesis: 2, 5
- Carbon fixation in photosynthetic organisms: 2, 4
- Phosphonate and phosphinate metabolism: 2, 2
- D-Alanine metabolism: 2, 3
- Caprolactam degradation: 2, 2
- dTDP-3-acetamido-alpha-D-fucose biosynthesis: 2, 2
- Aminobenzoate degradation: 2, 2
- Taurine and hypotaurine metabolism: 2, 2
- Tryptophan metabolism: 2, 2
- Fluorobenzoate degradation: 2, 1
- Kdo transfer to lipid IVA III (Chlamydia): 1, 2
- lactose degradation II: 1, 15
- N-Glycan biosynthesis: 1, 3
- beta-alanine biosynthesis II: 1, 2
- Biosynthesis of unsaturated fatty acids: 1, 5
- Tyrosine metabolism: 1, 1
- Limonene and pinene degradation: 1, 1
- pyruvate fermentation to acetate and lactate I: 1, 1
- superpathway of cytosolic glycolysis (plants), pyruvate dehydrogenase and TCA cycle: 1, 1
- superpathway of (Kdo)2-lipid A biosynthesis: 1, 1
- Chloroalkane and chloroalkene degradation: 1, 1
- Glycosphingolipid biosynthesis - ganglio series: 1, 5
- enterobacterial common antigen biosynthesis: 1, 3
- Benzoate degradation: 1, 2
- superpathway of seleno-compound metabolism: 1, 2
- Biosynthesis of ansamycins: 1, 3
- molybdenum cofactor biosynthesis: 1, 2
- beta-Alanine metabolism: 1, 1
- Ascorbate and aldarate metabolism: 1, 1
- Biosynthesis of type II polyketide products: 1, 1
- Styrene degradation: 1, 1
- Rapoport-Luebering glycolytic shunt: 1, 1
- superpathway of phospholipid biosynthesis I (bacteria): 1, 0
- iron reduction and absorption: 1, 0
- L-methionine biosynthesis IV (archaea): 1, 0
- L-lysine biosynthesis I: 1, 0
- 1,3-propanediol biosynthesis (engineered): 1, 0
- nitrate reduction II (assimilatory): 1, 0

Biomass reaction Biomass Reaction: 0.4 Protein biosynthesis + 0.15 RNA transcription + 0.05 DNA replication + 0.05 Lipid + 0.2 Cofactor Pool + 20 H2O + 20 ATP => Biomass + 20 ADP + 20 Phosphate